UDP-alpha-D-glucuronate biosynthesis in Hypholoma sublateritium FD-334 SS-4

Class: Nucleotide-sugar biosynthesis. Proteins placed by automatic annotation (unreviewed entries).

Sub-pathway: UDP-alpha-D-glucuronate from UDP-alpha-D-glucose
Step 1 of 1: UDP-glucose 6-dehydrogenase (EC 1.1.1.22). Genes: HYPSUDRAFT_184544 (A0A0D2L9G2)
  UDP-alpha-D-glucose + 2 NAD(+) + H2O = UDP-alpha-D-glucuronate + 2 NADH + 3 H(+) [RHEA:23596]
